RNA processing > RNA 3'-end processing > snRNA maturation
Carpinus fangiana, MapMan bin assignment (PLAZA 5.0)

Identifier: 16.3.2
Parent bin: RNA processing > RNA 3'-end processing
Child terms with annotated genes: RNA processing > RNA 3'-end processing > snRNA maturation > DSP snRNA processing complex (4)

RNA processing > RNA 3'-end processing > snRNA maturation > DSP snRNA processing complex (4):
- Cfa000659
- Cfa010958
- Cfa017112
- Cfa019819
